A KEGG organism pathway
Organism: Kothea flammea SH139
Projected from a reference pathway through KEGG orthologs, so not all of it need apply to this organism.
Only part of this genome's gene assignments is listed here.

Reactions
- L-Asparagine => L-Asparaginyl-tRNA(Asn). ATP + L-Asparagine + tRNA(Asn) <=> AMP + Diphosphate + L-Asparaginyl-tRNA(Asn) (R03648, EC 6.1.1.22). Catalysed by asparaginyl-tRNA synthetase: asnS (SH139x_001675).

This pathway is Aminoacyl-tRNA biosynthesis - Kothea flammea SH139.
KEGG pathway kfm00970
Class: Genetic Information Processing > Translation
